Glutathione biosynthesis in Vibrio scophthalmi

Class: Sulfur metabolism. Proteins placed by automatic annotation (unreviewed entries).

Sub-pathway: glutathione from L-cysteine and L-glutamate
Step 1 of 2: glutamate--cysteine ligase (EC 6.3.2.2). Genes: gshA (VSVS05_00233, A0A1C7F6S2)
  L-cysteine + L-glutamate + ATP = gamma-L-glutamyl-L-cysteine + ADP + phosphate + H(+) [RHEA:13285]
Step 2 of 2: glutathione synthase (EC 6.3.2.3). Genes: gshB (VSVS05_00147, A0A1C7F5T5)
  gamma-L-glutamyl-L-cysteine + glycine + ATP = glutathione + ADP + phosphate + H(+) [RHEA:13557]

Not placed at a step:
Other members. Genes: VSVS05_04074 (A0A1C7FGK0)
